Transport in Pseudonocardia dioxanivorans CB1190
Subsystem of EMBL GEMs Pseudonocardia dioxanivorans CB1190, a genome-scale metabolic model of Pseudonocardia dioxanivorans CB1190. It holds 64 reactions and 64 genes.
The model file names no subsystems; reactions are grouped by the subsystem or pathway that their identifiers have in BiGG, VMH, KEGG or MetaCyc, so a group may be only a fragment of its pathway.

reaction | equation | compartment | EC | gene rule | PMID
L arabinitol transport via passive diffusion | L Arabinitol [extracellular space] ⇌ L Arabinitol [cytosol] | several | - | - | -
ACYSBMNt | Acetyl-cystine-bimane [cytosol] ⇌ Acetyl-cystine-bimane [extracellular space] | several | - | - | -
BMNt | Bimane [cytosol] ⇌ Bimane [extracellular space] | several | - | - | -
Calcium efflux  via ABC system | ATP [cytosol] + Calcium [cytosol] + H2O [cytosol] → ADP [cytosol] + H+ [cytosol] + Phosphate [cytosol] + Calcium [extracellular space] | several | 3.6.3, 3.6.3.8 | WP_013676342.1 | -
Cadmium transport out via ABC system | ATP [cytosol] + Cadmium [cytosol] + H2O [cytosol] → ADP [cytosol] + H+ [cytosol] + Phosphate [cytosol] + Cadmium [extracellular space] | several | 3.6.3.46 | WP_013676448.1 or WP_013676906.1 | -
Choline transport via ABC system | ATP [cytosol] + H2O [cytosol] + Choline [extracellular space] → ADP [cytosol] + Choline [cytosol] + H+ [cytosol] + Phosphate [cytosol] | several | - | WP_013677173.1 and WP_013677174.1 and WP_013677175.1 and WP_013677176.1 | -
Cobalt (Co+2) transport via diffusion (extracellular to cytoplasm) | Co2+ [cytosol] ⇌ Co2+ [extracellular space] | several | - | WP_013673251.1 | -
L-carnitine transport via ABC system | ATP [cytosol] + H2O [cytosol] + L-Carnitine [extracellular space] → ADP [cytosol] + L-Carnitine [cytosol] + H+ [cytosol] + Phosphate [cytosol] | several | - | WP_013677173.1 and WP_013677174.1 and WP_013677175.1 and WP_013677176.1 | -
Cytosine transport in via proton symport | Cytosine [extracellular space] + H+ [extracellular space] → Cytosine [cytosol] + H+ [cytosol] | several | - | WP_013675201.1 | -
Crotonobetaine transport in via ABC system | ATP [cytosol] + H2O [cytosol] + Crotonobetaine [extracellular space] → ADP [cytosol] + Crotonobetaine [cytosol] + H+ [cytosol] + Phosphate [cytosol] | several | - | - | -
Iron (II) transport via ABC system | ATP [cytosol] + H2O [cytosol] + Fe2+ [extracellular space] → ADP [cytosol] + Fe2+ [cytosol] + H+ [cytosol] + Phosphate [cytosol] | several | - | (WP_013672467.1 and WP_013674681.1) or (WP_013678610.1 and WP_013678611.1 and WP_049803809.1) | -
Iron (III) transport via ABC system | ATP [cytosol] + H2O [cytosol] + Fe3+ [extracellular space] → ADP [cytosol] + Fe3+ [cytosol] + H+ [cytosol] + Phosphate [cytosol] | several | 3.6.3.30 | WP_013672467.1 and WP_013674681.1 | -
Ferric iron uptake, plasma membrane | Fe3+ [extracellular space] → Fe3+ [cytosol] | several | - | WP_013673083.1 and WP_013673084.1 and WP_013673085.1 | -
D galactose transport in via proton symport | D-Galactose [extracellular space] + H+ [extracellular space] → D-Galactose [cytosol] + H+ [cytosol] | several | - | WP_013674789.1 or WP_013676075.1 | -
D-galacturonate transport via proton symport, reversible | D-Galacturonate [extracellular space] + H+ [extracellular space] ⇌ D-Galacturonate [cytosol] + H+ [cytosol] | several | - | WP_086002778.1 | -
D-glucose transport via ABC system | ATP [cytosol] + H2O [cytosol] + D-Glucose [extracellular space] → ADP [cytosol] + D-Glucose [cytosol] + H+ [cytosol] + Phosphate [cytosol] | several | 3.6.3.17 | WP_013673242.1 and WP_013673243.1 and WP_086002796.1 | -
D-glucuronate transport via proton symport, reversible | D-Glucuronate [extracellular space] + H+ [extracellular space] ⇌ D-Glucuronate [cytosol] + H+ [cytosol] | several | - | WP_086002778.1 | -
L-glutamine transport via ABC system | ATP [cytosol] + H2O [cytosol] + L-Glutamine [extracellular space] → ADP [cytosol] + L-Glutamine [cytosol] + H+ [cytosol] + Phosphate [cytosol] | several | 3.6.3.21 | (WP_013673861.1 and WP_013678582.1 and WP_041760205.1) or (WP_013673862.1 and WP_013676043.1 and WP_013676044.1 and WP_083845231.1) | -
L-glutamate transport via ABC system | ATP [cytosol] + H2O [cytosol] + L-Glutamate [extracellular space] → ADP [cytosol] + L-Glutamate [cytosol] + H+ [cytosol] + Phosphate [cytosol] | several | 3.6.3.21 | WP_013678583.1 and WP_041760205.1 | -
Glycine betaine transport via ABC system | ATP [cytosol] + H2O [cytosol] + Glycine betaine [extracellular space] → ADP [cytosol] + Glycine betaine [cytosol] + H+ [cytosol] + Phosphate [cytosol] | several | - | WP_013677173.1 and WP_013677174.1 and WP_013677175.1 and WP_013677176.1 | -
Glycine betaine transport via proton symport, reversible | Glycine betaine [extracellular space] + H+ [extracellular space] ⇌ Glycine betaine [cytosol] + H+ [cytosol] | several | - | - | -
Hexanesulfonate transport via ABC system | ATP [cytosol] + H2O [cytosol] + Hexanesulfonate [extracellular space] → ADP [cytosol] + H+ [cytosol] + Phosphate [cytosol] + Hexanesulfonate [cytosol] | several | - | - | -
Mercury transport | Hg2+ [extracellular space] ⇌ Hg2+ [cytosol] | several | - | WP_013678836.1 | -
Ydroxyphenylacetate transport in via proton symporter | H+ [extracellular space] + 4-Hydroxyphenylacetate [extracellular space] ⇌ H+ [cytosol] + 4-Hydroxyphenylacetate [cytosol] | several | - | WP_083845441.1 | -
Inositol transport in via proton symport | H+ [extracellular space] + Myo-Inositol [extracellular space] ⇌ H+ [cytosol] + Myo-Inositol [cytosol] | several | - | - | -
L LACt3 | L-Lactate [cytosol] + H+ [extracellular space] → H+ [cytosol] + L-Lactate [extracellular space] | several | - | WP_013675622.1 | -
L lysine transport out via proton antiport reversible | L-Lysine [cytosol] + H+ [extracellular space] → H+ [cytosol] + L-Lysine [extracellular space] | several | - | WP_013672301.1 | -
D malate transport in via proton symport | H+ [extracellular space] + D-Malate [extracellular space] → H+ [cytosol] + D-Malate [cytosol] | several | - | - | -
Maltose transport via ABC system | ATP [cytosol] + H2O [cytosol] + Maltose [extracellular space] → ADP [cytosol] + H+ [cytosol] + Maltose [cytosol] + Phosphate [cytosol] | several | 3.6.3.19 | WP_013673242.1 and WP_013673243.1 and WP_086002796.1 | -
MALTHPabc | ATP [cytosol] + H2O [cytosol] + Maltoheptaose [extracellular space] → ADP [cytosol] + H+ [cytosol] + Maltoheptaose [cytosol] + Phosphate [cytosol] | several | - | WP_013673242.1 and WP_013673243.1 and WP_086002796.1 | -
Magnesium transport in/out via permease (no H+) | Magnesium [extracellular space] → Magnesium [cytosol] | several | - | WP_013672264.1 or WP_013673251.1 or WP_083845412.1 | -
Manganese transport via ABC system | ATP [cytosol] + H2O [cytosol] + Mn2+ [extracellular space] → ADP [cytosol] + H+ [cytosol] + Mn2+ [cytosol] + Phosphate [cytosol] | several | 3.6.3.35 | WP_013678087.1 | -
Manganese transport in via proton symport | H+ [extracellular space] + Mn2+ [extracellular space] → H+ [cytosol] + Mn2+ [cytosol] | several | - | WP_013672265.1 or WP_013676447.1 or WP_041761164.1 or WP_083845522.1 | -
Molybdate transport via ABC system | ATP [cytosol] + H2O [cytosol] + Molybdate [extracellular space] → ADP [cytosol] + H+ [cytosol] + Molybdate [cytosol] + Phosphate [cytosol] | several | 3.6.3.29 | - | -
Sodium proton antiporter (H:NA is 2) | Sodium [cytosol] + 2 H+ [extracellular space] → 2 H+ [cytosol] + Sodium [extracellular space] | several | - | WP_013674857.1 | -
Nickel transport via ABC system | ATP [cytosol] + H2O [cytosol] + Nickel [extracellular space] → ADP [cytosol] + H+ [cytosol] + Nickel [cytosol] + Phosphate [cytosol] | several | 3.6.3.24 | WP_013674464.1 | -
Nitrate transport in via nitrite antiport | Nitrite [cytosol] + Nitrate [extracellular space] → Nitrate [cytosol] + Nitrite [extracellular space] | several | - | WP_083845468.1 | -
O-antigen unit (O5) translocase | H+ [periplasm] + Undecaprenyl diphosphate galactose-rhamnose-mannose-abequose-acetyl [cytosol] → H+ [cytosol] + Undecaprenyl diphosphate galactose-rhamnose-mannose-abequose-acetyl [periplasm] | several | - | - | -
O-antigen unit (O5) translocase | Undecaprenyl diphosphate galactose-rhamnose-mannose-abequose-acetyl [periplasm] → Undecaprenyl diphosphate galactose-rhamnose-mannose-abequose-acetyl [extracellular space] | several | - | - | -
Ornithine transport in via proton symport | H+ [extracellular space] + L Ornithine [extracellular space] → H+ [cytosol] + L Ornithine [cytosol] | several | - | - | -
Pdima translocase | Phthiocerol dimycocerosate A (Mtb) [cytosol] → Phthiocerol dimycocerosate A (Mtb) [extracellular space] | several | - | - | -
Phosphate transport via ABC system | ATP [cytosol] + H2O [cytosol] + Phosphate [extracellular space] → ADP [cytosol] + H+ [cytosol] + 2 Phosphate [cytosol] | several | 3.6.3.27 | WP_013672673.1 | -
L-proline transport via ABC system | ATP [cytosol] + H2O [cytosol] + L-Proline [extracellular space] → ADP [cytosol] + H+ [cytosol] + Phosphate [cytosol] + L-Proline [cytosol] | several | - | WP_013677173.1 and WP_013677174.1 and WP_013677175.1 and WP_013677176.1 | -
D-ribose transport via ABC system | ATP [cytosol] + H2O [cytosol] + D-Ribose [extracellular space] → ADP [cytosol] + H+ [cytosol] + Phosphate [cytosol] + D-Ribose [cytosol] | several | 3.6.3.17 | WP_013673242.1 and WP_013673243.1 and WP_086002796.1 | -
SKMt2 | H+ [extracellular space] + Shikimate [extracellular space] ⇌ H+ [cytosol] + Shikimate [cytosol] | several | - | WP_013672688.1 | -
Sulfate transport in via proton symport | H+ [extracellular space] + Sulfate [extracellular space] → H+ [cytosol] + Sulfate [cytosol] | several | - | WP_013677037.1 | -
Spermidine transport in via proton symport | H+ [periplasm] + Spermidine [periplasm] → H+ [cytosol] + Spermidine [cytosol] | several | - | - | -
Sulfur diffusion | Sulfur [extracellular space] ⇌ Sulfur [cytosol] | several | - | none (spontaneous) | -
Sulfate transport via ABC system | ATP [cytosol] + H2O [cytosol] + Sulfate [extracellular space] → ADP [cytosol] + H+ [cytosol] + Phosphate [cytosol] + Sulfate [cytosol] | several | 3.6.3.25 | WP_013676343.1 | -
Tartrate/succinate antiporter | Succinate [cytosol] + L-tartrate [extracellular space] ⇌ L-tartrate [cytosol] + Succinate [extracellular space] | several | - | WP_083845441.1 | -
L threonine reversible transport via proton symport | H+ [extracellular space] + L-Threonine [extracellular space] ⇌ H+ [cytosol] + L-Threonine [cytosol] | several | - | WP_013678083.1 | -
Trehalose  transport via ABC system | ATP [cytosol] + H2O [cytosol] + Trehalose [extracellular space] → ADP [cytosol] + H+ [cytosol] + Phosphate [cytosol] + Trehalose [cytosol] | several | - | WP_013673242.1 and WP_013673243.1 and WP_086002796.1 | -
Thiosulfate transport via ABC system | ATP [cytosol] + H2O [cytosol] + Thiosulfate [extracellular space] → ADP [cytosol] + H+ [cytosol] + Phosphate [cytosol] + Thiosulfate [cytosol] | several | 3.6.3.25 | WP_013676343.1 | -
Urate permease | H+ [extracellular space] + Urate [extracellular space] ⇌ H+ [cytosol] + Urate [cytosol] | several | - | WP_013673935.1 | -
Xanthine transport in via proton symport | H+ [extracellular space] + Xanthine [extracellular space] → H+ [cytosol] + Xanthine [cytosol] | several | - | WP_013673935.1 | -
D-xylose transport via ABC system | ATP [cytosol] + H2O [cytosol] + D-Xylose [extracellular space] → ADP [cytosol] + H+ [cytosol] + Phosphate [cytosol] + D-Xylose [cytosol] | several | - | (WP_013673242.1 and WP_013673243.1 and WP_086002796.1) or (WP_013674400.1 and WP_013675118.1 and WP_013675120.1) | -
D-xylose transport in via proton symport | H+ [extracellular space] + D-Xylose [extracellular space] → H+ [cytosol] + D-Xylose [cytosol] | several | - | WP_013676122.1 | -
Cadminum transport out via antiport | Cadmium [cytosol] + H+ [extracellular space] + Potassium [extracellular space] → H+ [cytosol] + Potassium [cytosol] + Cadmium [extracellular space] | several | - | WP_013676450.1 | -
NAKtr | Potassium [cytosol] + Sodium [extracellular space] → Sodium [cytosol] + Potassium [extracellular space] | several | - | WP_013673024.1 | -
Potassium ABC transporter | ATP [cytosol] + H2O [cytosol] + Potassium [extracellular space] → ADP [cytosol] + H+ [cytosol] + Potassium [cytosol] + Phosphate [cytosol] | several | 3.6.3.12 | WP_013676223.1 and WP_013676224.1 and WP_013676225.1 | -
Zinc transport out via antiport | Zinc [cytosol] + H+ [extracellular space] + Potassium [extracellular space] → H+ [cytosol] + Potassium [cytosol] + Zinc [extracellular space] | several | - | WP_013676450.1 | -
Zinc transport via ABC system | ATP [cytosol] + H2O [cytosol] + Zinc [extracellular space] → ADP [cytosol] + H+ [cytosol] + Phosphate [cytosol] + Zinc [cytosol] | several | 3.6.3.5 | WP_013678087.1 | -
Copper transport via ABC system | ATP [cytosol] + H2O [cytosol] + Cu2+ [extracellular space] → ADP [cytosol] + Cu2+ [cytosol] + H+ [cytosol] + Phosphate [cytosol] | several | 3.6.3.4 | WP_013678838.1 | -
Copper export via ATPase | ATP [cytosol] + Cu2+ [cytosol] + H2O [cytosol] → ADP [cytosol] + H+ [cytosol] + Phosphate [cytosol] + Cu2+ [extracellular space] | several | 3.6.3.4 | WP_013673482.1 or WP_013674361.1 or WP_013676867.1 or WP_013678838.1 | -